A KEGG organism pathway
Organism: Solea solea (common sole) (Eukaryotes > Animals > Fishes > other Teleostei)
Derived from the reference map by orthology, which does not show that the pathway is active here.

[Interactions and regulation (reference wiring, genes placed by orthology)]
- casp3a/casp3b activates xkr9 group (xkr9, xkr6b, xkr6a, xkr4, xkr7a, xkr7b).
- casp3a/casp3b inhibits atp8a2 group (atp8a2, atp8a1, atp11a, atp11b, atp11c, 131448394 [ATP11]).
- xkr9 group binds bsg.
- xkr9 group changes state to Phosphatidylserine.
- Phosphatidylserine binds mfge8b/131460018 [MFGE8], gas6, pros1, adgrb1a/131447673 [ADGRB1] and stab1/stab2.
- mfge8b/131460018 [MFGE8] binds itgav.
- itgav binds itgb5/131448495 [ITGB3]/131475027 [ITGB3].
- itgb5/131448495 [ITGB3]/131475027 [ITGB3] binds 131447157 [PTK2]/131470792 [PTK2].
- 131447157 [PTK2]/131470792 [PTK2] phosphorylates bcar1.
- bcar1 binds crkl/crk/131458503 [CRK].
- crkl/crk/131458503 [CRK] activates dock1 by binding.
- dock1 activates 131448634 [RAC1]/131475099 [RAC1].
- 131448634 [RAC1]/131475099 [RAC1] activates abca7 group (abca7, 131456517 [ABCA1], 131466529 [ABCA1], 131472677 [ABCA1]).
- gas6 binds mertka, 131462388 [AXL] and tyro3.
- mertka indirectly activates mapk1/mapk3.
- mapk1/mapk3 indirectly induces expression of 131465467 [PTGS2]/131465972 [PTGS2] and atp2a2b group (atp2a2b, atp2a1l, atp2a3, atp2a2a, atp2a1, si:dkey-28b4.8).
- 131465467 [PTGS2]/131465972 [PTGS2] indirectly activates Prostaglandin E2.
- Prostaglandin E2 activates ptger2a group (ptger2a, ptger4b, ptger4a, ptger4c, 131443681 [PTGER2], 131465186 [PTGER4]).
- atp2a2b group indirectly inhibits camk2d1 group (camk2d1, camk2a, camk2b1, camk2d2, camk2g2, 131446556 [CAMK2], 131448728 [CAMK2]).
- camk2d1 group phosphorylates mapk12b group (mapk12b, mapk14b, mapk14a, mapk13, mapk12a, 131456568 [P38], zgc:171775).
- mapk12b group phosphorylates mapkapk2a.
- mapkapk2a changes state to alox5a (phosphorylation).
- 131462388 [AXL] binds elmo1.
- elmo1 binds dock1.
- tyro3 binds elmo1.
- pros1 binds mertka and tyro3.
- adgrb1a/131447673 [ADGRB1] binds elmo1.
- stab1/stab2 binds gulp1a/131468556 [GULP1].
- gulp1a/131468556 [GULP1] activates 131448634 [RAC1]/131475099 [RAC1].
- atp8a2 group binds tmem30b group (tmem30b, cdc50c, 131443281 [TMEM30], 131444381 [TMEM30]).
- atp8a2 group changes state to Phosphatidylserine.
- ATP binds p2ry2.1/131462134 [P2RY12].
- UTP binds p2ry2.1/131462134 [P2RY12].
- Sphingosine 1-phosphate binds s1pr1.
- s1pr1 activates nfatc2a group (nfatc2a, nfatc1, nfatc3a, nfatc4, 131460332 [NFATC2], 131471505 [NFATC1], 131469939 [NFATC3]).
- nfatc2a group induces expression of hif1aa group (hif1aa, epas1a, hif1al, 131471144 [ARNT]).
- hif1aa group induces expression of epoa.
- epoa binds epor.
- epor activates jak2a/jak2b.
- jak2a/jak2b phosphorylates mapk1/mapk3.
- mapk1/mapk3 activates cebpb.
- cebpb induces expression of pparg.
- pparg binds rxraa/rxrbb.
- pparg induces expression of mertka, gas6, mfge8b/131460018 [MFGE8] and cd36.
- thbs1b/131444991 [THBS1] binds cd36.
- cd36 indirectly activates map2k1/map2k2a.
- map2k1/map2k2a phosphorylates mapk1/mapk3.
- ano6 group (ano6, ano3, ano5b, ano5a, ano7, ano11, 131456507 [ANO4]) changes state to Phosphatidylserine.
- calr3a/calr/calr3b binds lrp1ab/131460698 [LRP1] and 131460314 [C1QB]/131461069 [C1QG].
- 131460314 [C1QB]/131461069 [C1QG] binds lrp1ab/131460698 [LRP1] and scarf1.
- lrp1ab/131460698 [LRP1] binds gulp1a/131468556 [GULP1].
- scarf1 binds gulp1a/131468556 [GULP1].
- pecam1a/131466979 [PECAM1] binds pecam1a/131466979 [PECAM1].
- pecam1a/131466979 [PECAM1] activates ptpn6.
- adam17b group (adam17b, adam17a, adam10a, adam9b, si:ch1073-396h14.1, 131470388 [ADAM10], 131463822 [ADAM9]) inhibits mertka.
- megf10/megf11/131460083 [MEGF10_11] binds 131460314 [C1QB]/131461069 [C1QG] and gulp1a/131468556 [GULP1].
- 131471957 [SIGLEC10] activates ptpn6 and ptpn11a/ptpn11b.
- rab5aa group (rab5aa, rab5ab, rab5b, rab5c, 131448810 [RAB5C]) binds tgfbrap1 group (tgfbrap1, vps8, vps11, vps16, vps18, vps33a, si:ch211-266g18.9).
- S-Adenosyl-L-methionine activates 131443429 [DNMT3]/131444301 [DNMT3].
- 131443429 [DNMT3]/131444301 [DNMT3] indirectly inhibits dusp4 group (dusp4, dusp16, dusp7, dusp2, dusp5, dusp8a, 131469187 [DUSP2S], si:ch211-195b15.8).
- dusp4 group inhibits mapk1/mapk3.
- NAD+ activates sirt1.
- sirt1 activates pbx1b/pbx1a.
- pbx1b/pbx1a induces expression of il10.
- slc66a1/131463236 [PQLC2] changes state to L-Arginine.
- vps11 group (vps11, vps16, vps18, vps33a, vps39, vps41) binds 131460391 [RAB7A]/131461304 [RAB7A].
- lipf activates nr1h3 and ppardb/pparg.
- nr1h3 induces expression of abca7 group and tgfb1a.
- pla2g15 activates ppardb/pparg.

[Genes]
- uqcrfs1 (131459522): cytochrome b-c1 complex subunit Rieske, mitochondrial [K00411; EC 7.1.1.8]
- alox5a (131473680): (RefSeq) polyunsaturated fatty acid 5-lipoxygenase [K00461; EC 1.13.11.34]
- lipf (131448922): (RefSeq) gastric triacylglycerol lipase [K01052; EC 3.1.1.13]
- caspa (131462425): (RefSeq) caspase a isoform X1 [K01370; EC 3.4.22.36]
- arg2 (131444685): (RefSeq) arginase-2, mitochondrial [K01476; EC 3.5.3.1]
- arg1 (131448303): (RefSeq) arginase-1 [K01476; EC 3.5.3.1]
- 131444294: ornithine decarboxylase-like isoform X1 [K01581; EC 4.1.1.17]
- 131444367: ornithine decarboxylase 1-like [K01581; EC 4.1.1.17]
- 131444801: ornithine decarboxylase 1-like [K01581; EC 4.1.1.17]
- 131444809: ornithine decarboxylase 1-like [K01581; EC 4.1.1.17]
- 131444845: ornithine decarboxylase 1-like [K01581; EC 4.1.1.17]
- 131444872: ornithine decarboxylase 1-like [K01581; EC 4.1.1.17]
- 131444874: ornithine decarboxylase 1-like isoform X1 [K01581; EC 4.1.1.17]
- 131445248: ornithine decarboxylase 1-like [K01581; EC 4.1.1.17]
- casp3a (131466684): (RefSeq) caspase-3a [K02187; EC 3.4.22.56]
- casp3b (131472521): (RefSeq) caspase-3b [K02187; EC 3.4.22.56]
- 131462990: pannexin-1-like isoform X1 [K03443]
- 131466495: pannexin-1-like [K03443]
- pros1 (131459495): protein S [K03908]
- 131460314: complement C1q subcomponent subunit B [K03987]
- 131461069: complement C1q subcomponent subunit C [K03988]
- 131443681: prostaglandin E receptor 2 [K04259]
- ptger2a (131475464): prostaglandin E receptor 2 [K04259]
- ptger4b (131446812): prostaglandin E receptor 4 [K04261]
- ptger4a (131464057): prostaglandin E receptor 4 [K04261]
- 131465186: prostaglandin E receptor 4 [K04261]
- ptger4c (131465368): prostaglandin E receptor 4 [K04261]
- p2ry2.1 (131463190): P2Y purinoceptor 2 [K04269]
- s1pr1 (131465286): sphingosine 1-phosphate receptor 1 [K04288]
- 131462134: P2Y purinoceptor 12 [K04298]
- map2k1 (131470063): (RefSeq) dual specificity mitogen-activated protein kinase kinase 1 [K04368; EC 2.7.12.2]
- map2k2a (131465980): (RefSeq) dual specificity mitogen-activated protein kinase kinase 2a [K04369; EC 2.7.12.2]
- mapk1 (131464525): (RefSeq) mitogen-activated protein kinase 1 [K04371; EC 2.7.11.24]
- mapk3 (131474956): (RefSeq) mitogen-activated protein kinase 3 [K04371; EC 2.7.11.24]
- 131448634: ras-related C3 botulinum toxin substrate 1-like [K04392]
- 131475099: ras-related C3 botulinum toxin substrate 1-like [K04392]
- 131446118: caspase-7-like [K04397; EC 3.4.22.60]
- casp7 (131448465): (RefSeq) caspase-7 isoform X1 [K04397; EC 3.4.22.60]
- crkl (131446371): C-crk adapter molecule crk [K04438]
- 131458503: C-crk adapter molecule crk [K04438]
- crk (131462325): C-crk adapter molecule crk [K04438]
- 131456568: mitogen-activated protein kinase 11-like [K04441; EC 2.7.11.24]
- mapk12b (131457281): (RefSeq) mitogen-activated protein kinase 12b [K04441; EC 2.7.11.24]
- mapk14b (131460870): (RefSeq) mitogen-activated protein kinase 14B [K04441; EC 2.7.11.24]
- mapk14a (131468577): (RefSeq) mitogen-activated protein kinase 14A isoform X1 [K04441; EC 2.7.11.24]
- mapk13 (131468898): (RefSeq) mitogen-activated protein kinase 13 [K04441; EC 2.7.11.24]
- zgc:171775 (131469014): (RefSeq) STKc_p38 domain-containing protein [K04441; EC 2.7.11.24]
- mapk12a (131470450): (RefSeq) mitogen-activated protein kinase 12 [K04441; EC 2.7.11.24]
- mapkapk2a (131460974): (RefSeq) MAP kinase-activated protein kinase 2 [K04443; EC 2.7.11.1]
- nfatc1 (131447442): nuclear factor of activated T-cells, cytoplasmic 1 [K04446]
- 131471505: nuclear factor of activated T-cells, cytoplasmic 1 [K04446]
- jak2a (131446305): (RefSeq) tyrosine-protein kinase JAK2a [K04447; EC 2.7.10.2]
- jak2b (131464054): (RefSeq) tyrosine-protein kinase JAK2 [K04447; EC 2.7.10.2]
- dusp4 (131445909): (RefSeq) dual specificity protein phosphatase 4 [K04459; EC 3.1.3.16, 3.1.3.48]
- dusp16 (131456920): (RefSeq) dual specificity protein phosphatase 16 isoform X1 [K04459; EC 3.1.3.16, 3.1.3.48]
- dusp7 (131460540): (RefSeq) dual specificity protein phosphatase 7 [K04459; EC 3.1.3.16, 3.1.3.48]
- dusp2 (131463454): (RefSeq) dual specificity protein phosphatase 2 [K04459; EC 3.1.3.16, 3.1.3.48]
- dusp5 (131467665): (RefSeq) dual specificity protein phosphatase 5 [K04459; EC 3.1.3.16, 3.1.3.48]
- 131469187: dual specificity protein phosphatase 7-like [K04459; EC 3.1.3.16, 3.1.3.48]
- dusp8a (131470478): (RefSeq) dual specificity protein phosphatase 8 isoform X1 [K04459; EC 3.1.3.16, 3.1.3.48]
- si:ch211-195b15.8 (131475310): (RefSeq) uncharacterized protein ZK757.2 [K04459; EC 3.1.3.16, 3.1.3.48]
- ppardb (131468477): peroxisome proliferator-activated receptor delta [K04504]
- 131446556: calcium/calmodulin-dependent protein kinase type II subunit beta-like isoform X1 [K04515; EC 2.7.11.17]
- 131448728: calcium/calmodulin-dependent protein kinase type II subunit gamma isoform X1 [K04515; EC 2.7.11.17]
- camk2d1 (131456048): (RefSeq) calcium/calmodulin-dependent protein kinase type II delta 1 chain isoform X1 [K04515; EC 2.7.11.17]
- camk2a (131457973): (RefSeq) calcium/calmodulin-dependent protein kinase type II subunit alpha [K04515; EC 2.7.11.17]
- camk2b1 (131463731): (RefSeq) calcium/calmodulin-dependent protein kinase (CaM kinase) II beta 1 isoform X1 [K04515; EC 2.7.11.17]
- camk2d2 (131466342): (RefSeq) calcium/calmodulin-dependent protein kinase type II delta 2 chain isoform X1 [K04515; EC 2.7.11.17]
- camk2g2 (131473754): (RefSeq) calcium/calmodulin-dependent protein kinase type II subunit gamma [K04515; EC 2.7.11.17]
- 131460698: low-density lipoprotein receptor-related protein 1 (alpha-2-macroglobulin receptor) [K04550]
- lrp1ab (131468376): low-density lipoprotein receptor-related protein 1 (alpha-2-macroglobulin receptor) [K04550]
- 131447673: adhesion G protein-coupled receptor B1 [K04596]
- adgrb1a (131471007): adhesion G protein-coupled receptor B1 [K04596]
- 131467436: sphingosine kinase 1-like [K04718; EC 2.7.1.91]
- sphk2 (131471569): (RefSeq) sphingosine kinase 2 [K04718; EC 2.7.1.91]
- 131476011: sphingosine kinase 1 [K04718; EC 2.7.1.91]
- epor (131474843): erythropoietin receptor [K05079]
- 131462388: tyrosine-protein kinase receptor UFO [K05115; EC 2.7.10.1]
- tyro3 (131445304): (RefSeq) tyrosine-protein kinase receptor TYRO3 isoform X1 [K05116; EC 2.7.10.1]
- mertka (131474397): (RefSeq) tyrosine-protein kinase Mer [K05117; EC 2.7.10.1]
- epoa (131457039): erythropoietin [K05437]
- il10 (131460334): interleukin 10 [K05443]
- gas6 (131459496): growth arrest-specific 6 [K05464]
- 131456517: phospholipid-transporting ATPase ABCA1-like isoform X1 [K05641]
- abca7 (131465510): (RefSeq) phospholipid-transporting ATPase ABCA1 isoform X1 [K05641]
- 131466529: phospholipid-transporting ATPase ABCA1-like [K05641]
- 131472677: phospholipid-transporting ATPase ABCA1-like isoform X1 [K05641]
- ptpn6 (131471860): (RefSeq) tyrosine-protein phosphatase non-receptor type 6 [K05697; EC 3.1.3.48]
- 131447157: focal adhesion kinase 1-like isoform X1 [K05725; EC 2.7.10.2]
- 131470792: focal adhesion kinase 1-like isoform X1 [K05725; EC 2.7.10.2]
- bcar1 (131470134): breast cancer anti-estrogen resistance 1 [K05726]
- atp2a2b (131446024): (RefSeq) sarcoplasmic/endoplasmic reticulum calcium ATPase 2b [K05853; EC 7.2.2.10]
- atp2a1l (131448252): (RefSeq) ATPase sarcoplasmic/endoplasmic reticulum Ca2+ transporting 1, like isoform X1 [K05853; EC 7.2.2.10]
- atp2a3 (131458221): (RefSeq) sarcoplasmic/endoplasmic reticulum calcium ATPase 1 isoform X1 [K05853; EC 7.2.2.10]
- atp2a2a (131464247): (RefSeq) sarcoplasmic/endoplasmic reticulum calcium ATPase 2 isoform X1 [K05853; EC 7.2.2.10]
- si:dkey-28b4.8 (131467043): (RefSeq) sarcoplasmic/endoplasmic reticulum calcium ATPase 2 isoform X1 [K05853; EC 7.2.2.10]
- atp2a1 (131475168): (RefSeq) sarcoplasmic/endoplasmic reticulum calcium ATPase 1 [K05853; EC 7.2.2.10]
- adam17b (131443396): (RefSeq) disintegrin and metalloproteinase domain-containing protein 17 isoform X1 [K06059; EC 3.4.24.86]
- adam17a (131444677): (RefSeq) disintegrin and metalloproteinase domain-containing protein 17a isoform X1 [K06059; EC 3.4.24.86]
- pla2g15 (131470657): (RefSeq) group XV phospholipase A2 [K06129; EC 3.1.1.5]
- cd36 (131456485): (RefSeq) platelet glycoprotein 4 [K06259]
- 131466979: platelet/endothelial cell adhesion molecule [K06471]
- pecam1a (131476138): platelet/endothelial cell adhesion molecule [K06471]
- itgav (131443991): (RefSeq) integrin alpha-V [K06487]
- 131448495: integrin beta-3-like isoform X1 [K06493]
- 131475027: integrin beta-3-like [K06493]
- bsg (131465283): (RefSeq) basigin [K06535]
- itgb5 (131476683): integrin beta 5 [K06588]
- adam10a (131459417): (RefSeq) disintegrin and metalloproteinase domain-containing protein 10 [K06704; EC 3.4.24.81]
- si:ch1073-396h14.1 (131466257): (RefSeq) disintegrin and metalloproteinase domain-containing protein 10 isoform X1 [K06704; EC 3.4.24.81]
- 131470388: disintegrin and metalloproteinase domain-containing protein 10-like [K06704; EC 3.4.24.81]
- 131471957: sialic acid binding Ig-like lectin 10 [K06749]
- adam9b (131449045): disintegrin and metalloproteinase domain-containing protein 9 [K06834; EC 3.4.24.-]
- 131463822: disintegrin and metalloproteinase domain-containing protein 9 [K06834; EC 3.4.24.-]
- ptpn11a (131446303): (RefSeq) tyrosine-protein phosphatase non-receptor type 11 isoform X1 [K07293; EC 3.1.3.48]
- ptpn11b (131469056): (RefSeq) tyrosine-protein phosphatase non-receptor type 11b isoform X1 [K07293; EC 3.1.3.48]
- slc2a1c (131444550): solute carrier family 2, facilitated glucose transporter member 1 [K07299]
- slc2a1b (131460878): (RefSeq) solute carrier family 2, facilitated glucose transporter member 1 [K07299]
- 131468123: solute carrier family 2, facilitated glucose transporter member 1-like isoform X1 [K07299]
- rab14l (131445977): (RefSeq) RAB14, member RAS oncogene family, like [K07881]
- 131464330: ras-related protein Rab-14-like [K07881]
- rab5aa (131447216): (RefSeq) RAB5A, member RAS oncogene family, a [K07887]
- rab5ab (131471357): (RefSeq) RAB5A, member RAS oncogene family, b [K07887]
- rab5b (131475383): (RefSeq) ras-related protein Rab-5B [K07888]
- 131448810: ras-related protein Rab-5C-like [K07889]
- rab5c (131475007): (RefSeq) ras-related protein Rab-5C [K07889]
- 131460391: ras-related protein rab7 [K07897; EC 3.6.5.2]
- 131461304: ras-related protein rab7-like [K07897; EC 3.6.5.2]
- 131453709: Ras-related protein Rab-17 [K07909]
- calr3a (131465280): calreticulin [K08057]
- calr (131465453): calreticulin [K08057]
- calr3b (131472615): calreticulin [K08057]
- slc16a1a (131460322): (RefSeq) monocarboxylate transporter 1a [K08179]
- 131468431: monocarboxylate transporter 1-like [K08179]
- hif1aa (131444461): hypoxia-inducible factor 1 alpha [K08268]
- epas1a (131448370): hypoxia-inducible factor 1 alpha [K08268]
- hif1al (131462661): hypoxia-inducible factor 1 alpha [K08268]
- rxraa (131446005): retinoid X receptor alpha [K08524]
- rxrbb (131470745): retinoid X receptor alpha [K08524]
- pparg (131461143): peroxisome proliferator-activated receptor gamma [K08530]
- nr1h3 (131459387): liver X receptor alpha [K08536]
- 131448366: carnitine O-palmitoyltransferase 1, liver isoform-like isoform X1 [K08765; EC 2.3.1.21]
- cpt1b (131469974): (RefSeq) carnitine O-palmitoyltransferase 1, muscle isoform [K08765; EC 2.3.1.21]
- cpt1ab (131470280): (RefSeq) carnitine O-palmitoyltransferase 1, liver isoform isoform X1 [K08765; EC 2.3.1.21]
- cpt1a2b (131475199): (RefSeq) carnitine O-palmitoyltransferase 1, liver isoform [K08765; EC 2.3.1.21]
- 131471144: aryl hydrocarbon receptor nuclear translocator [K09097]
- pbx1b (131465340): pre-B-cell leukemia transcription factor 1 [K09355]
- pbx1a (131465929): pre-B-cell leukemia transcription factor 1 [K09355]
- cebpb (131468157): CCAAT/enhancer binding protein (C/EBP), beta [K10048]
- ch25hl2 (131446488): (RefSeq) cholesterol 25-hydroxylase-like protein 2 [K10223; EC 1.14.99.38]
- ch25h (131448945): (RefSeq) cholesterol 25-hydroxylase-like protein [K10223; EC 1.14.99.38]
- ch25hl3 (131464467): (RefSeq) cholesterol 25-hydroxylase-like protein [K10223; EC 1.14.99.38]
- ch25hl1.2 (131470345): (RefSeq) cholesterol 25-hydroxylase-like protein 1, member 2 [K10223; EC 1.14.99.38]
- ch25hl1.1 (131470528): (RefSeq) cholesterol 25-hydroxylase-like protein 1, member 1 [K10223; EC 1.14.99.38]
- sirt1 (131473861): (RefSeq) NAD-dependent protein deacetylase sirtuin-1 [K11411; EC 2.3.1.286]
- 131465467: prostaglandin G/H synthase 2-like [K11987; EC 1.14.99.1]
- 131465972: prostaglandin G/H synthase 2-like [K11987; EC 1.14.99.1]
- elmo1 (131447321): engulfment and cell motility protein 1 [K12366]
- sgk1 (131443727): (RefSeq) serine/threonine-protein kinase Sgk1 isoform X1 [K13302; EC 2.7.11.1]
- si:ch211-195b13.1 (131447628): (RefSeq) STKc_SGK domain-containing protein isoform X1 [K13302; EC 2.7.11.1]
- sgk2b (131471242): (RefSeq) serine/threonine-protein kinase Sgk2b [K13302; EC 2.7.11.1]
- tgfb1a (131462074): transforming growth factor beta-1 [K13375]
- dock1 (131448290): dedicator of cytokinesis protein 1 [K13708]
- atp8a2 (131463118): (RefSeq) phospholipid-transporting ATPase IB isoform X1 [K14802; EC 7.6.2.1]
- atp8a1 (131472978): (RefSeq) phospholipid-transporting ATPase IA isoform X1 [K14802; EC 7.6.2.1]
- pla2g6 (131466516): (RefSeq) 85/88 kDa calcium-independent phospholipase A2 isoform X1 [K16343; EC 3.1.1.4]
- thbs1b (131443827): thrombospondin 1 [K16857]
- 131444991: thrombospondin 1 [K16857]
- 131460018: EGF-like repeat and discoidin I-like domain-containing protein 3 isoform X1 [K17253]
- mfge8b (131470199): (RefSeq) milk fat globule EGF and factor V/VIII domain containing b isoform X1 [K17253]
- 131460332: nuclear factor of activated T-cells, cytoplasmic 2 [K17332]
- nfatc2a (131469052): nuclear factor of activated T-cells, cytoplasmic 2 [K17332]
- nfatc3a (131459448): nuclear factor of activated T-cells, cytoplasmic 3 [K17333]
- 131469939: nuclear factor of activated T-cells, cytoplasmic 3 [K17333]
- nfatc4 (131470402): nuclear factor of activated T-cells, cytoplasmic 4 [K17334]
- 131443429: DNA (cytosine-5)-methyltransferase 3A-like isoform X1 [K17398; EC 2.1.1.37]
- 131444301: DNA (cytosine-5)-methyltransferase 3A-like isoform X1 [K17398; EC 2.1.1.37]
- stab2 (131457093): stabilin-2 [K19013]
- stab1 (131460393): stabilin-1 [K19020]
- ano5b (131459079): anoctamin-5 [K19480]
- ano5a (131469673): anoctamin-5 [K19480]
- ano3 (131469672): anoctamin-3 [K19498]
- 131456507: anoctamin-4 [K19499]
- ano6 (131456683): anoctamin-6 [K19500]
- ano7 (131462180): anoctamin-7 [K19501]
- ano11 (131469205): anoctamin-7 [K19501]
- si:ch211-266g18.9 (131444810): vacuolar protein sorting-associated protein 3 [K20177]
- tgfbrap1 (131459635): vacuolar protein sorting-associated protein 3 [K20177]
- vps8 (131473930): vacuolar protein sorting-associated protein 8 [K20178]
- vps11 (131458880): vacuolar protein sorting-associated protein 11 [K20179]
- vps16 (131448323): vacuolar protein sorting-associated protein 16 [K20180]
- vps18 (131444137): vacuolar protein sorting-associated protein 18 [K20181]
- vps33a (131464395): vacuolar protein sorting-associated protein 33A [K20182]
- vps39 (131444802): Vam6/Vps39-like protein vacuolar protein sorting-associated protein 39 [K20183]
- vps41 (131466398): vacuolar protein sorting-associated protein 41 [K20184]
- gulp1a (131455172): PTB domain-containing engulfment adapter protein 1 [K23285]
- 131468556: PTB domain-containing engulfment adapter protein 1 [K23285]
- 131463236: lysosomal amino acid transporter 1 homolog [K23678]
- slc66a1 (131469186): (RefSeq) lysosomal amino acid transporter 1 homolog isoform X1 [K23678]
- megf10 (131446124): multiple epidermal growth factor-like domains protein 10/11 [K24068]
- 131460083: multiple epidermal growth factor-like domains protein 10/11 [K24068]
- megf11 (131470393): multiple epidermal growth factor-like domains protein 10/11 [K24068]
- scarf1 (131463074): scavenger receptor class F member 1 [K24318]
- xkr6b (131443891): XK-related protein 4/6/7 [K26811]
- xkr6a (131443919): XK-related protein 4/6/7 [K26811]
- xkr4 (131462678): XK-related protein 4/6/7 [K26811]
- xkr7a (131468419): XK-related protein 4/6/7 [K26811]
- xkr7b (131468688): XK-related protein 4/6/7 [K26811]
- xkr9 (131467264): XK-related protein 9 [K26814]
- atp11a (131446154): (RefSeq) phospholipid-transporting ATPase IH isoform X1 [K26934; EC 7.6.2.1]
- 131448394: phospholipid-transporting ATPase IH-like isoform X1 [K26934; EC 7.6.2.1]
- atp11b (131465374): (RefSeq) phospholipid-transporting ATPase IF isoform X1 [K26934; EC 7.6.2.1]
- atp11c (131472334): (RefSeq) phospholipid-transporting ATPase IG isoform X1 [K26934; EC 7.6.2.1]
- 131443281: cell cycle control protein 50 [K26935]
- 131444381: cell cycle control protein 50 [K26935]
- tmem30b (131444635): cell cycle control protein 50 [K26935]
- cdc50c (131449989): cell cycle control protein 50 [K26935]

Name of this pathway: Efferocytosis - Solea solea (common sole)
KEGG pathway ssoe04148
Class: Cellular Processes > Transport and catabolism
